A KEGG organism pathway
Organism: Streptococcus didelphis (Prokaryotes > Bacteria > Bacilli > Streptococcus)
Projected from a reference pathway through KEGG orthologs, so not all of it need apply to this organism.
Only part of this genome's gene assignments is listed here.

## Reactions
Selenite => Hydrogen selenide. Hydrogen selenide + 3 NADP+ + 3 H2O <=> Selenite + 3 NADPH + 5 H+ (R03596, EC 1.8.1.9). Catalysed by thioredoxin reductase (NADPH): trxB (N1495_08025).
Methylselenic acid => Methaneselenol. 2 NADPH + 2 H+ + Methylselenic acid <=> 2 NADP+ + 2 H2O + Methaneselenol (R09372, EC 1.8.1.9). Catalysed by thioredoxin reductase (NADPH): trxB.

The pathway described above: Selenocompound metabolism - Streptococcus didelphis
KEGG pathway sdid00450
Class: Metabolism > Metabolism of other amino acids
